Organism: Klebsiella pneumoniae IS43. Proteins placed by automatic annotation (unreviewed entries).

Sub-pathway: L-serine from 3-phospho-D-glycerate
Step 1 of 3: phosphoglycerate dehydrogenase (EC 1.1.1.95); 2-oxoglutarate reductase (EC 1.1.1.399). Genes: W1DMA2
  (2R)-3-phosphoglycerate + NAD(+) = 3-phosphooxypyruvate + NADH + H(+) [RHEA:12641]
  (R)-2-hydroxyglutarate + NAD(+) = 2-oxoglutarate + NADH + H(+) [RHEA:49612]
Step 2 of 3: phosphoserine transaminase (EC 2.6.1.52). Genes: serC (W1DCL9)
  O-phospho-L-serine + 2-oxoglutarate = 3-phosphooxypyruvate + L-glutamate [RHEA:14329]
  4-(phosphooxy)-L-threonine + 2-oxoglutarate = (R)-3-hydroxy-2-oxo-4-phosphooxybutanoate + L-glutamate [RHEA:16573]
Step 3 of 3: phosphoserine phosphatase (EC 3.1.3.3). Genes: W1DPN8
  O-phospho-D-serine + H2O = D-serine + phosphate [RHEA:24873]
  O-phospho-L-serine + H2O = L-serine + phosphate [RHEA:21208]

Pathway: L-serine biosynthesis (amino-acid biosynthesis) in Klebsiella pneumoniae IS43.
